Pathway: Pyruvate metabolism - Mycobacterium tuberculosis H37Rv
KEGG pathway mtv00620
Organism: Mycobacterium tuberculosis H37Rv (Prokaryotes > Bacteria > Actinomycetota > Mycobacterium)
Projected from a reference pathway through KEGG orthologs, so not all of it need apply to this organism.
Class: Metabolism > Carbohydrate metabolism

## Pyruvate oxidation, pyruvate => acetyl-CoA (module M00307, complete in this genome)
1. Pyruvate + Thiamin diphosphate => 2-(alpha-Hydroxyethyl)thiamine diphosphate. Pyruvate + Thiamin diphosphate <=> 2-(alpha-Hydroxyethyl)thiamine diphosphate + CO2 (R00014, EC 1.2.4.1). Catalysed by pyruvate dehydrogenase E1 component: RVBD_2241.
2. 2-(alpha-Hydroxyethyl)thiamine diphosphate + Enzyme N6-(lipoyl)lysine <=> [Dihydrolipoyllysine-residue acetyltransferase] S-acetyldihydrolipoyllysine + Thiamin diphosphate (R03270, EC 1.2.4.1). Catalysed by pyruvate dehydrogenase E1 component: RVBD_2241.
3. [Dihydrolipoyllysine-residue acetyltransferase] S-acetyldihydrolipoyllysine <=> Acetyl-CoA + Enzyme N6-(dihydrolipoyl)lysine. Acetyl-CoA + Enzyme N6-(dihydrolipoyl)lysine <=> CoA + [Dihydrolipoyllysine-residue acetyltransferase] S-acetyldihydrolipoyllysine (R02569, EC 2.3.1.12). Catalysed by pyruvate dehydrogenase E2 component (dihydrolipoyllysine-residue acetyltransferase): RVBD_2215.
* Alternative to steps 1-3: Pyruvate => Acetyl-CoA. Pyruvate + CoA + NAD+ <=> Acetyl-CoA + CO2 + NADH + H+ (R00209, EC 1.2.1.104). Catalysed by pyruvate dehydrogenase E1 component: RVBD_2241; dihydrolipoyl dehydrogenase: RVBD_0462; pyruvate dehydrogenase E2 component (dihydrolipoyllysine-residue acetyltransferase): RVBD_2215. Alternatively: 2 Reduced ferredoxin + Acetyl-CoA + CO2 + 2 H+ <=> 2 Oxidized ferredoxin + Pyruvate + CoA (R01196, EC 1.2.7.11). Catalysed by 2-oxoglutarate/2-oxoacid ferredoxin oxidoreductase subunit alpha: RVBD_2455c; 2-oxoglutarate/2-oxoacid ferredoxin oxidoreductase subunit beta: RVBD_2454c.
4. Enzyme N6-(dihydrolipoyl)lysine <=> Enzyme N6-(lipoyl)lysine. Enzyme N6-(dihydrolipoyl)lysine + NAD+ <=> Enzyme N6-(lipoyl)lysine + NADH + H+ (R07618, EC 1.8.1.4). Catalysed by dihydrolipoyl dehydrogenase: RVBD_0462.

## Phosphate acetyltransferase-acetate kinase pathway, acetyl-CoA => acetate (module M00579, complete in this genome)
1. Acetyl-CoA <=> Acetyl phosphate. Acetyl-CoA + Orthophosphate <=> CoA + Acetyl phosphate (R00230, EC 2.3.1.8). Catalysed by phosphate acetyltransferase: RVBD_0408.
2. Acetyl phosphate <=> Acetate. ATP + Acetate <=> ADP + Acetyl phosphate (R00315, EC 2.7.2.1). Catalysed by acetate kinase: RVBD_0409.

## Further reactions
* Pyruvate <=> Phosphoenolpyruvate. ATP + Pyruvate + Orthophosphate <=> AMP + Phosphoenolpyruvate + Diphosphate (R00206, EC 2.7.9.1). Catalysed by pyruvate, orthophosphate dikinase: RVBD_1127c.
* Oxaloacetate <=> (S)-Malate. (S)-Malate + NAD+ <=> Oxaloacetate + NADH + H+ (R00342, EC 1.1.1.37). Catalysed by malate dehydrogenase: RVBD_1240.
* Phosphoenolpyruvate => Pyruvate. ATP + Pyruvate <=> ADP + Phosphoenolpyruvate (R00200, EC 2.7.1.40). Catalysed by pyruvate kinase: RVBD_1617.
* Acetyl phosphate => Acetate. Acetyl phosphate + H2O <=> Acetate + Orthophosphate (R00317, EC 3.6.1.7). Catalysed by acylphosphatase: RVBD_2922A.
* Acetate <=> Acetyl adenylate. ATP + Acetate <=> Diphosphate + Acetyl adenylate (R00316, EC 6.2.1.1). Catalysed by acetyl-CoA synthetase: RVBD_3667.
* Acetyl adenylate <=> Acetyl-CoA. Acetyl adenylate + CoA <=> AMP + Acetyl-CoA (R00236, EC 6.2.1.1). Catalysed by acetyl-CoA synthetase: RVBD_3667.
* Acetyl-CoA => Acetoacetyl-CoA. 2 Acetyl-CoA <=> CoA + Acetoacetyl-CoA (R00238, EC 2.3.1.16, 2.3.1.9). Catalysed by acetyl-CoA C-acetyltransferase: RVBD_0243, RVBD_0859, RVBD_0914c, RVBD_1074c, RVBD_1323, RVBD_1867, RVBD_3523, RVBD_3546, RVBD_3556c.
* Acetyl-CoA => (S)-Malate. (S)-Malate + CoA <=> Acetyl-CoA + H2O + Glyoxylate (R00472, EC 2.3.3.9). Catalysed by malate synthase: RVBD_1837c.
* (S)-Malate <=> Pyruvate. (S)-Malate + NAD+ <=> Pyruvate + CO2 + NADH + H+ (R00214, EC 1.1.1.38). Catalysed by malate dehydrogenase (oxaloacetate-decarboxylating): RVBD_2332.
* Pyruvate => Oxaloacetate. ATP + Pyruvate + HCO3- <=> ADP + Orthophosphate + Oxaloacetate (R00344, EC 6.4.1.1). Catalysed by pyruvate carboxylase: RVBD_2967c.
* Acetyl-CoA => Malonyl-CoA. ATP + Acetyl-CoA + HCO3- <=> ADP + Orthophosphate + Malonyl-CoA (R00742, EC 6.4.1.2). Catalysed by acetyl-CoA carboxylase biotin carboxyl carrier protein: RVBD_3221c; acetyl-CoA/propionyl-CoA/long-chain acyl-CoA carboxylase, biotin carboxylase, biotin carboxyl carrier protein: RVBD_3285; acetyl-CoA/propionyl-CoA carboxylase carboxyl transferase subunit: RVBD_2247.
* Acetyl-CoA => alpha-Isopropylmalate. alpha-Isopropylmalate + CoA <=> Acetyl-CoA + 3-Methyl-2-oxobutanoic acid + H2O (R01213, EC 2.3.3.13). Catalysed by 2-isopropylmalate synthase: RVBD_3710.
* Phosphoenolpyruvate => Pyruvate. Nucleoside triphosphate + Pyruvate <=> NDP + Phosphoenolpyruvate (R02320, EC 2.7.1.40). Catalysed by pyruvate kinase: RVBD_1617.
* Oxaloacetate <=> Phosphoenolpyruvate. GTP + Oxaloacetate <=> GDP + Phosphoenolpyruvate + CO2 (R00431, EC 4.1.1.32). Catalysed by phosphoenolpyruvate carboxykinase (GTP): RVBD_0211.
* Oxaloacetate <=> Phosphoenolpyruvate. ITP + Oxaloacetate <=> IDP + Phosphoenolpyruvate + CO2 (R00726, EC 4.1.1.32). Catalysed by phosphoenolpyruvate carboxykinase (GTP): RVBD_0211.
* (S)-Malate <=> Fumarate. (S)-Malate <=> Fumarate + H2O (R01082, EC 4.2.1.2). Catalysed by fumarate hydratase, class II: RVBD_1098c.
* Fumarate => Succinate. Quinone + Succinate <=> Hydroquinone + Fumarate (R02164, EC 1.3.5.1). Catalysed by succinate dehydrogenase flavoprotein subunit: RVBD_1552; succinate dehydrogenase iron-sulfur subunit: RVBD_1553; succinate dehydrogenase subunit C: RVBD_1554; succinate dehydrogenase subunit D: RVBD_1555.
* (S)-Malate <=> Oxaloacetate. (S)-Malate + FAD <=> Oxaloacetate + FADH2 (R01257, EC 1.1.5.4). Catalysed by malate dehydrogenase (quinone): RVBD_2852c.
* (S)-Lactate => Pyruvate. (S)-Lactate + 2 Ferricytochrome c <=> Pyruvate + 2 Ferrocytochrome c + 2 H+ (R00196, EC 1.1.2.3). Catalysed by L-lactate dehydrogenase (cytochrome): RVBD_1872c.
* Ethanol <=> Acetaldehyde. Ethanol + NADP+ <=> Acetaldehyde + NADPH + H+ (R00746, EC 1.1.1.2). Catalysed by alcohol dehydrogenase (NADP+): RVBD_3045.
* Acetaldehyde <=> Acetyl-CoA. Acetaldehyde + CoA + NAD+ <=> Acetyl-CoA + NADH + H+ (R00228, EC 1.2.1.10). Catalysed by acetaldehyde dehydrogenase: RVBD_3535c.
* Acetaldehyde <=> Acetate. Acetaldehyde + NAD+ + H2O <=> Acetate + NADH + H+ (R00710, EC 1.2.1.3). Catalysed by aldehyde dehydrogenase (NAD+): RVBD_0147, RVBD_0223c, RVBD_0768.
* Acetaldehyde <=> Acetate. Acetaldehyde + NADP+ + H2O <=> Acetate + NADPH + H+ (R00711, EC 1.2.1.-). Catalysed by aldehyde dehydrogenase: RVBD_0458.
* Ethanol <=> Acetaldehyde. Ethanol + NAD+ <=> Acetaldehyde + NADH + H+ (R00754, EC 1.1.1.1). Catalysed by alcohol dehydrogenase: RVBD_1530; S-(hydroxymethyl)glutathione dehydrogenase / alcohol dehydrogenase: RVBD_0761c; alcohol dehydrogenase, propanol-preferring: RVBD_1862.
* (R)-S-Lactoylglutathione => (R)-Lactate. (R)-S-Lactoylglutathione + H2O <=> Glutathione + (R)-Lactate (R01736, EC 3.1.2.6). Catalysed by hydroxyacylglutathione hydrolase: RVBD_2581c.

## Compounds on the reference map, across all species
Pyruvate; Acetyl-CoA; Acetate; Oxaloacetate; Succinate; Formate; Thiamin diphosphate; Phosphoenolpyruvate; Malonyl-CoA; Acetaldehyde; Fumarate; (S)-Malate; (S)-Lactate; Acetyl phosphate; (R)-Lactate; Acetoacetyl-CoA; (S)-Lactaldehyde; Ethanol; Methylglyoxal; (R)-Lactaldehyde; (R)-2-Hydroxybutane-1,2,4-tricarboxylate; (R)-2-Ethylmalate; alpha-Isopropylmalate; Acetylenedicarboxylate; (R)-S-Lactoylglutathione; 2-Hydroxyethylenedicarboxylate; 2-(alpha-Hydroxyethyl)thiamine diphosphate; Acetyl adenylate; 2-Propylmalate; Enzyme N6-(lipoyl)lysine; Enzyme N6-(dihydrolipoyl)lysine; [Dihydrolipoyllysine-residue acetyltransferase] S-acetyldihydrolipoyllysine

## Modules complete in this genome
* Phosphate acetyltransferase-acetate kinase pathway, acetyl-CoA => acetate (M00579)
* Pyruvate oxidation, pyruvate => acetyl-CoA (M00307)

## Related pathways
* Glycolysis / Gluconeogenesis; Citrate cycle (TCA cycle); Fatty acid biosynthesis; Alanine, aspartate and glutamate metabolism; Glycine, serine and threonine metabolism; Valine, leucine and isoleucine biosynthesis; Lysine biosynthesis; Glyoxylate and dicarboxylate metabolism; Propanoate metabolism; Butanoate metabolism; Nicotinate and nicotinamide metabolism
